Pathway: Mannose type O-glycan biosynthesis - Encephalitozoon romaleae
KEGG pathway ero00515
Organism: Encephalitozoon romaleae (Eukaryotes > Fungi > Fungi incertae sedis > Microsporidia)
Genes are placed on KEGG's reference pathway by orthology. The organism may not use every step.
Class: Metabolism > Glycan biosynthesis and metabolism

Biosynthesis of mammalian O-mannosyl glycans is initiated by the transfer of mannose from mannose-P-Dol to serine or threonine residue, followed by extensions with N-acetylglucosamine (GlcNAc) and galactose (Gal) to generate core M1, M2 and M3 glycans. Core M1 and M2 glycans can then be further attached by fucose residues, sialic acid terminals and sulfatded glucuroinc acid terminals. Core M3 glycan is involved in the synthesis of alpha-dystroglycan, a heavily glycosylated protein found in muscle and brain tissues. Core M3 glycan contains a tandem repeat of ribitol 5-phosphate (Rbo5P) and -alpha3-GlcA-beta3-Xyl- repeating structures. Defects of genes encoding core glycans and modified core M3 glycans are associated with various congenital diseases, such as muscular dystrophies caused by reduced O-mannosylation of alpha-dystroglycan in skeletal muscles.

Reactions
- Dolichyl phosphate D-mannose + [Protein]-L-serine => (Man)1 (Ser/Thr)1. Dolichyl phosphate D-mannose + [Protein]-L-serine <=> Dolichyl phosphate + G13027 (R07620, EC 2.4.1.109). Catalysed by dolichyl-phosphate-mannose-protein mannosyltransferase: EROM_021210, EROM_060900.
